One subsystem of EMBL GEMs Entomoplasma lucivorax ATCC 49196, a genome-scale metabolic model of Entomoplasma lucivorax ATCC 49196: 12 reactions.
The model file names no subsystems; reactions are grouped by the subsystem or pathway that their identifiers have in BiGG, VMH, KEGG or MetaCyc, so a group may be only a fragment of its pathway.

- Acyl carrier protein + ATP + Tetradecanoate (n-C14:0) -> AMP + Myristoyl-ACP (n-C14:0ACP) + Diphosphate in the cytosol. Acyl-[acyl-carrier-protein] synthetase (n-C14:0) (EC 6.2.1.20), no gene assigned.
- Acyl carrier protein + ATP + Hexadecanoate (n-C16:0) -> AMP + Palmitoyl-ACP (n-C16:0ACP) + Diphosphate in the cytosol. Acyl-[acyl-carrier-protein] synthetase  (n-C16:0) (EC 6.2.1.20), no gene assigned.
- Acyl carrier protein + ATP + Octadecenoate (n-C18:1) -> AMP + Cis-octadec-11-enoyl-[acyl-carrier protein] (n-C18:1) + Diphosphate in the cytosol. Acyl-[acyl-carrier-protein] synthetase  (n-C18:1), no gene assigned.
- Acyl carrier protein + ATP + Octadecanoate (n-C18:0) -> AMP + Octadecanoyl-ACP (n-C18:0ACP) + Diphosphate in the cytosol. Acyl-[acyl-carrier-protein] synthetase  (n-C18:0) (EC 6.2.1.20), no gene assigned.
- Acyl carrier protein + ATP + Dodecanoate (n-C12:0) -> AMP + Dodecanoyl-ACP (n-C12:0ACP) + Diphosphate in the cytosol. Acyl-[acyl-carrier-protein] synthetase  (n-C12:0) (EC 6.2.1.), no gene assigned.
- Ethanolamine -> Acetaldehyde + Ammonium in the cytosol. Ethanolamine ammonia-lyase (EC 4.3.1.7), no gene assigned.
- ATP [cytosol] + CoA [cytosol] + H+ [periplasm] + Tetradecenoate (n-C14:1) [periplasm] -> AMP [cytosol] + H+ [cytosol] + Diphosphate [cytosol] + Tetradecenoyl-CoA (n-C14:1CoA) [cytosol]. Fatty-acid-CoA ligase (tetradecenoate transport via vectoral Co-A coupling), no gene assigned.
- H2O + Tetradecenoyl-CoA (n-C14:1CoA) -> CoA + H+ + Tetradecenoate (n-C14:1) in the cytosol. Fatty-acid-CoA thioesterase (tetradecenoate), no gene assigned.
- ATP [cytosol] + CoA [cytosol] + H+ [periplasm] + Hexadecenoate (n-C16:1) [periplasm] -> AMP [cytosol] + H+ [cytosol] + Hexadecenoyl-CoA (n-C16:1CoA) [cytosol] + Diphosphate [cytosol]. Fatty-acid-CoA ligase (hexadecenoate transport via vectoral Co-A coupling), no gene assigned.
- H2O + Hexadecenoyl-CoA (n-C16:1CoA) -> CoA + H+ + Hexadecenoate (n-C16:1) in the cytosol. Fatty-acid-CoA thioesterase (hexadecenoate), no gene assigned.
- Acyl carrier protein + ATP + Hexadecenoate (n-C16:1) -> AMP + Cis-hexadec-9-enoyl-[acyl-carrier protein] (n-C16:1) + Diphosphate in the cytosol. Acyl-[acyl-carrier-protein] synthetase  (n-C16:1), no gene assigned.
- Undecaprenyl-diphospho-N-acetylmuramoyl-(N-acetylglucosamine)-L-ala-D-glu-meso-2,6-diaminopimeloyl-D-ala-D-ala [cytosol] <-> Undecaprenyl-diphospho-N-acetylmuramoyl-(N-acetylglucosamine)-L-ala-D-glu-meso-2,6-diaminopimeloyl-D-ala-D-ala [extracellular space]. PBP substrate translocator, no gene assigned.

Subsystem: Cell Envelope Biosynthesis